Lipopolysaccharide biosynthesis in Bdellovibrio bacteriovorus str Tiberius
Subsystem of AGORA2 Bdellovibrio bacteriovorus str Tiberius, a genome-scale metabolic model of Bdellovibrio bacteriovorus str Tiberius, version 2.01. It holds 31 reactions and 14 genes.

1. 3-deoxy-D-manno-octulosonic-acid 8-phosphate synthease, reversible, EC 2.5.1.55
   D-Arabinose 5-phosphate + Water + Phosphoenolpyruvate <-> 3-Deoxy-D-manno-octulosonate 8-phosphate + hydrogenphosphate  (cytosol)
   Genes: BDT_RS11100

2. 3-deoxy-manno-octulosonate-8-phosphatase, EC 3.1.3.45
   Water + 3-Deoxy-D-manno-octulosonate 8-phosphate -> 3-Deoxy-D-manno-2-octulosonate + hydrogenphosphate  (cytosol)
   Genes: BDT_RS03915

3. 3-deoxy-manno-octulosonate cytidylyltransferase, EC 2.7.7.38
   CTP + 3-Deoxy-D-manno-2-octulosonate -> CMP-3-deoxy-D-manno-octulosonate + Diphosphate  (cytosol)
   Genes: BDT_RS03805

4. 3-deoxy-D-manno-octulosonic acid transferase, EC 2.4.99.13
   CMP-3-deoxy-D-manno-octulosonate + KDO-lipid IV(A) <-> CMP + proton + KDO(2)-lipid IV(A)  (cytosol)

5. Endotoxin Synthesis (lauroyl transferase), EC 2.3.1.-
   Dodecanoyl-ACP (n-C12:0ACP) + KDO(2)-lipid IV(A) -> acyl carrier protein + KDO(2)-lipid IV(A) with laurate  (cytosol)
   Genes: BDT_RS07520

6. Endotoxin Synthesis (myristoyl transferase), EC 2.3.1.-
   KDO(2)-lipid IV(A) with laurate + Myristoyl-ACP (n-C14:0ACP) -> acyl carrier protein + KDO(2)-lipid (A)  (cytosol)

7. heptosyltransferase I (LPS core synthesis), EC 2.4.1.-
   ADP-L-glycero-D-manno-heptose + KDO(2)-lipid (A) -> ADP + proton + heptosyl-kdo2-lipidA  (cytosol)

8. heptosyltransferase II (LPS core synthesis), EC 2.4.1.-
   ADP-L-glycero-D-manno-heptose + heptosyl-kdo2-lipidA -> ADP + proton + heptosyl-heptosyl-kdo2-lipidA  (cytosol)
   Genes: BDT_RS11630 or BDT_RS03300 or BDT_RS07540

9. LPS heptose kinase I (LPS core synthesis), EC 2.7.1.166
   ATP + heptosyl-heptosyl-kdo2-lipidA -> ADP + proton + phospho-heptosyl-heptosyl-kdo2-lipidA  (cytosol)

10. heptosyltransferase III (LPS core synthesis), EC 2.4.1.-
   ADP-L-glycero-D-manno-heptose + phospho-heptosyl-heptosyl-kdo2-lipidA -> ADP + proton + heptosyl-phospho-heptosyl-heptosyl-kdo2-lipidA  (cytosol)

11. LPS heptose kinase II (LPS core synthesis), EC 2.7.1.167
   ATP + heptosyl-phospho-heptosyl-heptosyl-kdo2-lipidA -> ADP + proton + phospho-heptosyl-phospho-heptosyl-heptosyl-kdo2-lipidA  (cytosol)

12. 3-deoxy-D-manno-octulosonic acid transferase III (LPS core biosynthesis), EC 2.4.99.12
   CMP-3-deoxy-D-manno-octulosonate + phospho-heptosyl-phospho-heptosyl-heptosyl-kdo2-lipidA -> CMP + proton + kdo-phospho-heptosyl-phospho-heptosyl-heptosyl-kdo2-lipidA  (cytosol)

13. rhamnosyltransferase I (LPS core biosynthesis), EC 2.4.1.-
   dTDP-L-rhamnose + kdo-phospho-heptosyl-phospho-heptosyl-heptosyl-kdo2-lipidA -> dTDP + proton + inner core oligosaccharide lipid A (E coli)  (cytosol)

14. glucosyltransferase I (LPS core synthesis), EC 2.4.1.-
   inner core oligosaccharide lipid A (E coli) + UDPglucose -> glucosyl-inner core oligosaccharide lipid A + proton + UDP  (cytosol)

15. galactosyltransferase I (LPS core synthesis), EC 2.4.1.-
   glucosyl-inner core oligosaccharide lipid A + UDPglucose -> galactosyl-glucosyl-inner core oligosaccharide lipid A + proton + UDP  (cytosol)

16. glucosyltransferase II (LPS core synthesis), EC 2.4.1.-
   galactosyl-glucosyl-inner core oligosaccharide lipid A + UDPglucose -> glucosyl-galactosyl-glucosyl-inner core oligosaccharide lipid A + proton + UDP  (cytosol)

17. glucosyltransferase III (LPS core synthesis), EC 2.4.1.-
   glucosyl-galactosyl-glucosyl-inner core oligosaccharide lipid A + UDPglucose -> glucosyl-glucosyl-galactosyl-glucosyl-inner core oligosaccharide lipid A + proton + UDP  (cytosol)

18. heptosyltransferase IV (LPS core synthesis), EC 2.4.1.56
   ADP-L-glycero-D-manno-heptose + glucosyl-glucosyl-galactosyl-glucosyl-inner core oligosaccharide lipid A -> ADP + core oligosaccharide lipid A + proton  (cytosol)

19. 3-deoxy-D-manno-octulosonic acid transferase, EC 2.4.99.12
   CMP-3-deoxy-D-manno-octulosonate + 2,3,23-Tetrakis(beta-hydroxymyristoyl)-D-glucosaminyl-1,6-beta-D-glucosamine 1,4-bisphosphate -> CMP + proton + KDO-lipid IV(A)  (cytosol)

20. 3-Deoxy-D-manno-octulosonate synthase, EC 4.1.2.23
   D-Arabinose + Pyruvate -> 3-Deoxy-D-manno-2-octulosonate  (cytosol)

21. sedoheptulose 7-phosphate isomerase (reversible), EC 5.3.1.-
   Sedoheptulose 7-phosphate <-> D-Glycero-D-manno-heptose 7-phosphate  (cytosol)

22. D-glycero-D-manno-heptose 7-phosphate kinase, EC 2.7.1.167, 2.7.7.70
   ATP + D-Glycero-D-manno-heptose 7-phosphate -> ADP + D-Glycero-D-manno-heptose 1,7-bisphosphate + proton  (cytosol)

23. D-glycero-D-manno-heptose 1,7-bisphosphate phosphatase, EC 3.1.3.82, 3.1.3.83
   D-Glycero-D-manno-heptose 1,7-bisphosphate + Water -> D-Glycero-D-manno-heptose 1-phosphate + hydrogenphosphate  (cytosol)
   Genes: BDT_RS14450

24. D-glycero-D-manno-hepose 1-phosphate adenyltransferase, EC 2.7.1.167, 2.7.7.70
   ATP + D-Glycero-D-manno-heptose 1-phosphate + proton -> ADP-D-glycero-D-manno-heptose + Diphosphate  (cytosol)

25. ADP-D-glycero-D-manno-heptose epimerase, EC 5.1.3.20
   ADP-D-glycero-D-manno-heptose -> ADP-L-glycero-D-manno-heptose  (cytosol)
   Genes: BDT_RS17260

26. dTDP-4-dehydrorhamnose reductase, reversible, EC 1.1.1.133
   dTDP-4-dehydro-6-deoxy-L-mannose(2-) + proton + Nicotinamide adenine dinucleotide phosphate - reduced <-> dTDP-L-rhamnose + Nicotinamide adenine dinucleotide phosphate  (cytosol)

27. UDP-3-O-acetylglucosamine deacetylase, EC 3.5.1.108
   Water + UDP-3-O-(3-hydroxytetradecanoyl)-N-acetylglucosamine -> Acetate + UDP-3-O-(3-hydroxytetradecanoyl)-D-glucosamine  (cytosol)
   Genes: BDT_RS12160

28. UDP-3-O-(3-hydroxymyristoyl)glucosamine acyltransferase, EC 2.3.1.191
   (R)-3-Hydroxytetradecanoyl-[acyl-carrier protein] + UDP-3-O-(3-hydroxytetradecanoyl)-D-glucosamine -> acyl carrier protein + proton + UDP-2,3-bis(3-hydroxytetradecanoyl)glucosamine  (cytosol)
   Genes: BDT_RS04475

29. Lipid A disaccaride synthase, EC 2.4.1.182
   2,3-Bis(3-hydroxytetradecanoyl)-beta-D-glucosaminyl 1-phosphate + UDP-2,3-bis(3-hydroxytetradecanoyl)glucosamine -> proton + Lipid A Disaccharide + UDP  (cytosol)
   Genes: BDT_RS07510

30. Tetraacyldisaccharide 4kinase, EC 2.7.1.130
   ATP + Lipid A Disaccharide -> ADP + proton + 2,3,23-Tetrakis(beta-hydroxymyristoyl)-D-glucosaminyl-1,6-beta-D-glucosamine 1,4-bisphosphate  (cytosol)
   Genes: BDT_RS07515

31. UDP-sugar hydrolase, EC 3.6.1.45
   Water + UDP-2,3-bis(3-hydroxytetradecanoyl)glucosamine -> 2 proton + 2,3-Bis(3-hydroxytetradecanoyl)-beta-D-glucosaminyl 1-phosphate + UMP  (cytosol)
   Genes: BDT_RS15640

Genes: BDT_RS17260, BDT_RS07520, BDT_RS14450, BDT_RS11630, BDT_RS03300, BDT_RS07540, BDT_RS03805, BDT_RS03915, BDT_RS11100, BDT_RS07510, BDT_RS07515, BDT_RS04475, BDT_RS12160, BDT_RS15640